Organism: Mus musculus (translated from human by orthology)

Regulation collected from pathway and interaction resources:
1. [this gene product] ([this gene product]) activates [this gene product] [PhosphoSite, SIGNOR, dbPTM, iPTMnet; PMID 21986944]
2. Ar (Androgen receptor) induces transcription of [this gene product] [ExTRI, NTNU.Curated; PMID 16140973]
3. Foxp3 (Forkhead box protein P3) regulates transcription of [this gene product] [HTRIdb; PMID 20554955]
4. Phosphorylation at Thr157 by [this gene product] [PhosphoSite, SIGNOR; PMID 21986944]
5. Phosphorylation at Tyr159 by [this gene product] [PhosphoSite, SIGNOR; PMID 21986944]

Target: Mak
Identifier: Q04859
Protein name: Serine/threonine-protein kinase MAK